MapMan bin: Cell wall organisation > lignin > monolignol conjugation and polymerization > lignin peroxidase
Species: Setaria italica
Database: MapMan bin assignment (PLAZA 5.0)
Identifier: 21.6.2.3
Parent bin: Cell wall organisation > lignin > monolignol conjugation and polymerization

Genes assigned to this bin (6):
Seita.5G164800, Seita.5G053000, Seita.5G053300, Seita.5G191900, Seita.5G053100, Seita.5G053200
